# Coenzyme metabolism > NAD/NADP biosynthesis > NAD homeostasis

Organism: Carpinus fangiana
Source: MapMan bin assignment (PLAZA 5.0)

Coenzyme metabolism > NAD/NADP biosynthesis > NAD homeostasis > nicotinate N-methyltransferase (1):
Cfa016464

Identifier: 7.9.6
Parent bin: Coenzyme metabolism > NAD/NADP biosynthesis
Child terms with annotated genes: Coenzyme metabolism > NAD/NADP biosynthesis > NAD homeostasis > nicotinate N-methyltransferase (1)
